Metabolic network rhea_CRIGR of Cricetulus griseus (Chinese hamster) (Cricetulus barabensis griseus): one group of reactions.

- CMP-N-acetylneuraminate monooxygenase: 2 Fe(II)-[cytochrome b5] + CMP-N-acetyl-beta-neuraminate + O2 <=> 2 Fe(III)-[cytochrome b5] + CMP-N-glycoloyl-beta-neuraminate + H2O [generic compartment 1]. Genes: CMAH_CRIGR
- cholesterol 7alpha-monooxygenase: reduced [NADPH--hemoprotein reductase] + cholesterol + O2 <=> oxidized [NADPH--hemoprotein reductase] + 7alpha-hydroxycholesterol + H2O [generic compartment 1]. Genes: CP7A1_CRIGR
- [histone H3]-trimethyl-L-lysine(4) demethylase: N(6),N(6),N(6)-trimethyl-L-lysyl(4)-[histone H3] + 3 2-oxoglutarate + 3 O2 <=> L-lysyl(4)-[histone H3] + 3 formaldehyde + 3 CO2 + 3 succinate [generic compartment 1]. Genes: KDM5C_CRIGR

Group: Oxidoreductases: acting on paired donors, with incorporation or reduction of molecular oxygen. The oxygen incorporated need not be derived from O2 (EC 1.14)
